A KEGG organism pathway
Organism: Clostridium felsineum DSM 794 (Prokaryotes > Bacteria > Clostridia > Clostridium)
Projected from a reference pathway through KEGG orthologs, so not all of it need apply to this organism.

Reaction sequence 1:
1) L-Aspartate => 4-Phospho-L-aspartate. ATP + L-Aspartate <=> ADP + 4-Phospho-L-aspartate (R00480, EC 2.7.2.4). Catalysed by aspartate kinase: lysC (CLFE_022940), yclM (CLFE_042920).
2) 4-Phospho-L-aspartate => L-Aspartate 4-semialdehyde. L-Aspartate 4-semialdehyde + Orthophosphate + NADP+ <=> 4-Phospho-L-aspartate + NADPH + H+ (R02291, EC 1.2.1.11). Catalysed by aspartate-semialdehyde dehydrogenase: asd (CLFE_000760), asd2 (CLFE_038150).
3) L-Aspartate 4-semialdehyde <=> L-Homoserine. L-Homoserine + NAD+ <=> L-Aspartate 4-semialdehyde + NADH + H+ (R01773, EC 1.1.1.3). Catalysed by homoserine dehydrogenase: hom (CLFE_016230). Alternatively: L-Homoserine + NADP+ <=> L-Aspartate 4-semialdehyde + NADPH + H+ (R01775, EC 1.1.1.3). Catalysed by homoserine dehydrogenase: hom.
4) L-Homoserine => O-Phospho-L-homoserine. ATP + L-Homoserine <=> ADP + O-Phospho-L-homoserine (R01771, EC 2.7.1.39). Catalysed by homoserine kinase: thrB (CLFE_017550).
5) O-Phospho-L-homoserine => L-Threonine. O-Phospho-L-homoserine + H2O <=> L-Threonine + Orthophosphate (R01466, EC 4.2.3.1). Catalysed by threonine synthase: thrC (CLFE_016240).

Further reactions:
Glycine <=> L-Serine. 5,10-Methylenetetrahydrofolate + Glycine + H2O <=> Tetrahydrofolate + L-Serine (R00945, EC 2.1.2.1). Catalysed by glycine hydroxymethyltransferase: glyA (CLFE_027980).
L-Serine => Pyruvate. L-Serine <=> Pyruvate + Ammonia (R00220, EC 4.3.1.17). Catalysed by L-serine dehydratase: sdhA (CLFE_036970), sdhB (CLFE_036980).
3-Phospho-D-glycerate <=> 3-Phosphonooxypyruvate. 3-Phospho-D-glycerate + NAD+ <=> 3-Phosphonooxypyruvate + NADH + H+ (R01513, EC 1.1.1.95). Catalysed by D-3-phosphoglycerate dehydrogenase / 2-oxoglutarate reductase: CLFE_000840.
Betaine aldehyde => Betaine. Betaine aldehyde + NAD+ + H2O <=> Betaine + NADH + 2 H+ (R02565, EC 1.2.1.8). Catalysed by betaine-aldehyde dehydrogenase: gbsA (CLFE_027710).
Betaine aldehyde => Betaine. Betaine aldehyde + NADP+ + H2O <=> Betaine + NADPH + 2 H+ (R02566, EC 1.2.1.8). Catalysed by betaine-aldehyde dehydrogenase: gbsA.
L-Threonine <=> Glycine. L-Threonine <=> Glycine + Acetaldehyde (R00751, EC 4.1.2.48). Catalysed by threonine aldolase: ltaE (CLFE_004690).
Glycine <=> L-Allothreonine. L-Allothreonine <=> Glycine + Acetaldehyde (R06171, EC 4.1.2.48). Catalysed by threonine aldolase: ltaE.
L-Serine <=> D-Serine (R00589, EC 5.1.1.10). Catalysed by amino-acid racemase: ygeA (CLFE_031840).
L-Serine => Phosphatidylserine. CDP-diacylglycerol + L-Serine <=> CMP + Phosphatidylserine (R01800, EC 2.7.8.8). Catalysed by CDP-diacylglycerol---serine O-phosphatidyltransferase: CLFE_035020, CLFE_036950, CLFE_047280.
L-Serine => L-Tryptophan. L-Serine + Indoleglycerol phosphate <=> L-Tryptophan + D-Glyceraldehyde 3-phosphate + H2O (R02722, EC 4.2.1.20). Catalysed by tryptophan synthase alpha chain: trpA (CLFE_007640); tryptophan synthase beta chain: trpB (CLFE_007630).
D-Glycerate <=> Hydroxypyruvate. D-Glycerate + NAD+ <=> Hydroxypyruvate + NADH + H+ (R01388, EC 1.1.1.29). Catalysed by glycerate dehydrogenase: hpr (CLFE_009700).
D-Glycerate => 2-Phospho-D-glycerate. D-Glycerate + ATP <=> 2-Phospho-D-glycerate + ADP (R08572, EC 2.7.1.165). Catalysed by glycerate 2-kinase: garK (CLFE_010810).
2-Phospho-D-glycerate <=> 3-Phospho-D-glycerate (R01518, EC 5.4.2.11, 5.4.2.12). Catalysed by 2,3-bisphosphoglycerate-dependent phosphoglycerate mutase: gpmA (CLFE_012630); 2,3-bisphosphoglycerate-independent phosphoglycerate mutase: gpmI (CLFE_036560).

This pathway is Glycine, serine and threonine metabolism - Clostridium felsineum DSM 794.
KEGG pathway cfb00260
Class: Metabolism > Amino acid metabolism

Serine is derived from 3-phospho-D-glycerate, an intermediate of glycolysis, and glycine is derived from serine. Threonine is an essential amino acid, which animals cannot synthesize. In bacteria and plants, threonine is derived from aspartate.

Modules complete in this genome:
Threonine biosynthesis, aspartate => homoserine => threonine (M00018)
